One subsystem of EMBL GEMs Marinagarivorans algicola Z1, a genome-scale metabolic model of Marinagarivorans algicola Z1: 48 reactions and 39 genes.
The model file names no subsystems; reactions are grouped by the subsystem or pathway that their identifiers have in BiGG, VMH, KEGG or MetaCyc, so a group may be only a fragment of its pathway.

1. S-Propane-1,2-diol facilitated transport
   (S)-Propane-1,2-diol [extracellular space] <=> (S)-Propane-1,2-diol [cytosol]

2. Arabinose-5-phosphate isomerase, EC 5.3.1.13
   D-Ribulose 5-phosphate <=> D-Arabinose 5-phosphate  (cytosol)
   Genes: WP_053980404.1

3. Acetate-CoA ligase (ADP-forming), EC 6.2.1.13
   ATP + CoA + Propionate (n-C3:0) => ADP + Phosphate + Propanoyl-CoA  (cytosol)
   Genes: WP_053980756.1

4. 2-methylcitrate synthase, EC 2.3.3.5
   H2O + Oxaloacetate + Propanoyl-CoA => 2-Methylcitrate + CoA + H+  (cytosol)

5. 2-methylcitrate dehydratase, EC 4.2.1.79
   2-Methylcitrate => Cis-2-Methylaconitate + H2O  (cytosol)

6. 2-methylisocitrate dehydratase, EC 4.2.1.99
   Cis-2-Methylaconitate + H2O <=> Methylisocitrate  (cytosol)
   Genes: WP_053981354.1

7. Methylisocitrate lyase, EC 4.1.3.30
   Methylisocitrate <=> Pyruvate + Succinate  (cytosol)

8. N-acetylmuramate 6-phosphate hydrolase, EC 4.2.1.126
   N-acetylmuramate 6-phosphate + H2O => N-Acetyl-D-glucosamine 6-phosphate + D-Lactate  (cytosol)

9. Adenosine hydrolase, EC 3.2.2.8
   Adenosine + H2O => Adenine + D-Ribose  (cytosol)

10. Ribokinase, EC 2.7.1.15
   ATP + D-Ribose => ADP + H+ + Alpha-D-Ribose 5-phosphate  (cytosol)
   Genes: WP_053981325.1

11. Phosphopentomutase, EC 5.4.2, 5.4.2.2, 5.4.2.7
   Alpha-D-Ribose 1-phosphate <=> Alpha-D-Ribose 5-phosphate  (cytosol)
   Genes: WP_053980477.1

12. Alcohol dehydrogenase (glycerol), EC 1.1.1.72
   D-Glyceraldehyde + H+ + NADH <=> Glycerol + NAD+  (cytosol)
   Genes: WP_053980099.1

13. Alcohol dehydrogenase (butanol), EC 1.1.1, 1.1.1.-
   NAD+ + Butanol <=> Butanal + H+ + NADH  (cytosol)

14. L-fucose isomerase, EC 5.3.1.3
   D Arabinose <=> D-Ribulose  (cytosol)
   Genes: WP_053980537.1

15. 3,5-cyclic-nucleotide phosphodiesterase
   H2O + Cyclic diguanosine monophosphate => H+ + 5-Phosphoguanylyl(3->5)guanosine  (cytosol)
   Genes: WP_053979316.1 or WP_053979695.1 or WP_053979775.1 or WP_053979855.1 or WP_053980562.1 or WP_053981220.1 or WP_053981963.1 or WP_053982022.1 or WP_082354054.1 or WP_082354143.1

16. Deoxyribokinase, EC 2.7.1.15
   ATP + Deoxyribose => 2-Deoxy-D-ribose 5-phosphate + ADP + H+  (cytosol)
   Genes: WP_053981325.1

17. Deoxyribose-phosphate aldolase, EC 4.1.2.4
   2-Deoxy-D-ribose 5-phosphate => Acetaldehyde + Glyceraldehyde 3-phosphate  (cytosol)

18. Glycerol-3-phosphate dehydrogenase (NADP), EC 1.1.1.94
   Glycerol 3-phosphate + NADP+ <=> Dihydroxyacetone phosphate + H+ + NADPH  (cytosol)
   Genes: WP_082353873.1

19. Alkaline phosphatase, EC 3.1.3.2
   Dihydroxyacetone phosphate + H2O => Dihydroxyacetone + Phosphate  (cytosol)
   Genes: WP_053979961.1 or WP_053980350.1

20. Dihydroxyacetone phosphotransferase, EC 2.7.1.121
   Dihydroxyacetone + Phosphoenolpyruvate => Dihydroxyacetone phosphate + Pyruvate  (cytosol)

21. Gluconokinase, EC 2.7.1.12
   ATP + D-Gluconate => 6-Phospho-D-gluconate + ADP + H+  (cytosol)
   Genes: WP_053980992.1

22. Hydroxypyruvate isomerase, EC 5.3.1.22
   Hydroxypyruvate <=> 2-Hydroxy-3-oxopropanoate  (cytosol)

23. Hydroxypyruvate reductase (NADH), EC 1.1.1.81
   H+ + Hydroxypyruvate + NADH => (R)-Glycerate + NAD+  (cytosol)
   Genes: WP_053981679.1 or WP_053981952.1

24. Ketoinositol reductase
   Myo-Inositol + NADP+ <=> H+ + NADPH + 2-Inosose  (cytosol)
   Genes: WP_053979478.1

25. B-galactosidase, EC 3.2.1.23
   H2O + Lactose => D-Galactose + D-Glucose  (cytosol)
   Genes: WP_082353990.1

26. Galactokinase, EC 2.7.1.6
   ATP + D-Galactose <=> ADP + Alpha-D-Galactose 1-phosphate + H+  (cytosol)

27. UDPglucose--hexose-1-phosphate uridylyltransferase, EC 2.7.7.12
   Alpha-D-Galactose 1-phosphate + UDPglucose <=> D-Glucose 1-phosphate + UDPgalactose  (cytosol)

28. Phosphoglucomutase, EC 5.4.2.5
   D-Glucose 1-phosphate <=> D-Glucose 6-phosphate  (cytosol)
   Genes: WP_053980477.1 or WP_053981415.1 or WP_053981921.1

29. UDPglucose 4-epimerase, EC 5.1.3.2
   UDPglucose <=> UDPgalactose  (cytosol)
   Genes: WP_053980488.1 or WP_053981431.1 or WP_054114270.1

30. B-galactosidase, EC 3.2.1.23
   H2O + Lactose => D-Galactose + D-Glucose  (periplasm)
   Genes: WP_082353990.1

31. Maltose trehalose isomerase, EC 5.4.99.16
   Trehalose <=> Maltose  (cytosol)
   Genes: WP_053981123.1

32. Amylomaltase (maltotriose), EC 2.4.1.25
   Maltose + Maltotriose => D-Glucose + Maltotetraose  (cytosol)
   Genes: WP_053979642.1

33. Amylomaltase (maltotetraose), EC 2.4.1.25
   Maltose + Maltotetraose => D-Glucose + Maltopentaose  (cytosol)
   Genes: WP_053979642.1

34. Amylomaltase (maltopentaose), EC 2.4.1.25
   Maltose + Maltopentaose => D-Glucose + Maltohexaose  (cytosol)
   Genes: WP_053979642.1

35. Amylomaltase (maltohexaose), EC 2.4.1.25
   Maltose + Maltohexaose => D-Glucose + Maltoheptaose  (cytosol)
   Genes: WP_053979642.1

36. Maltodextrin glucosidase (maltoheptaose), EC 3.2.1.20
   H2O + Maltoheptaose => D-Glucose + Maltohexaose  (cytosol)
   Genes: WP_053980965.1

37. Maltodextrin glucosidase (maltohexaose), EC 3.2.1.20
   H2O + Maltohexaose => D-Glucose + Maltopentaose  (cytosol)
   Genes: WP_053980965.1

38. Maltodextrin glucosidase (maltopentaose), EC 3.2.1.74
   H2O + Maltopentaose => D-Glucose + Maltotetraose  (cytosol)
   Genes: WP_053980965.1

39. Maltodextrin glucosidase (maltotetraose)
   H2O + Maltotetraose => D-Glucose + Maltotriose  (cytosol)
   Genes: WP_053980965.1

40. Maltodextrin glucosidase (maltotriose), EC 3.2.1.20
   H2O + Maltotriose => D-Glucose + Maltose  (cytosol)
   Genes: WP_053980965.1

41. Phosphoglycolate phosphatase, EC 3.1.3.18
   2-Phosphoglycolate + H2O => Glycolate + Phosphate  (cytosol)
   Genes: WP_053979457.1 or WP_053980071.1 or WP_053981972.1

42. Phosphomannomutase, EC 5.4.2.8
   D-Mannose 1-phosphate <=> D-Mannose 6-phosphate  (cytosol)
   Genes: WP_053979377.1 or WP_053980477.1 or WP_053981638.1

43. Mannose-6-phosphate isomerase, EC 5.3.1.8
   D-Mannose 6-phosphate <=> D-Fructose 6-phosphate  (cytosol)
   Genes: WP_053979377.1

44. Sucrose hydrolyzing enzyme, EC 3.2.1.48
   H2O + Sucrose => D-Fructose + D-Glucose  (cytosol)
   Genes: WP_053980965.1

45. Hexokinase (D-fructose:ATP), EC 2.7.1.4
   ATP + D-Fructose => ADP + D-Fructose 6-phosphate + H+  (cytosol)
   Genes: WP_053979546.1

46. Trehalose-6-phosphate hydrolase, EC 3.2.1.93
   H2O + Alpha,alpha'-Trehalose 6-phosphate => D-Glucose 6-phosphate + D-Glucose  (cytosol)
   Genes: WP_053980965.1

47. Xylose isomerase, EC 5.3.1.5
   D-Xylose <=> D-Xylulose  (cytosol)

48. Xylulokinase, EC 2.7.1.17
   ATP + D-Xylulose => ADP + H+ + D-Xylulose 5-phosphate  (cytosol)

Genes: WP_053980404.1, WP_053980756.1, WP_053980099.1, WP_053979961.1, WP_053980350.1, WP_053979642.1, WP_053980537.1, WP_053979316.1, WP_053979695.1, WP_053979775.1, WP_053979855.1, WP_053980562.1, WP_053981220.1, WP_053981963.1, WP_053982022.1, WP_082354054.1, WP_082354143.1, WP_053981325.1, WP_082353873.1, WP_053980992.1, WP_053979546.1, WP_053981679.1, WP_053981952.1, WP_053979478.1, WP_082353990.1, WP_053979377.1, WP_053981354.1, WP_053980965.1, WP_053981123.1, WP_053979457.1, WP_053980071.1, WP_053981972.1, WP_053980477.1, WP_053981415.1, WP_053981921.1, WP_053981638.1, WP_053980488.1, WP_053981431.1, WP_054114270.1

Subsystem: Alternate Carbon Metabolism